Sucrose metabolism in Liquorilactobacillus uvarum DSM 19971

Class: Glycan biosynthesis. Proteins placed by automatic annotation (unreviewed entries).

Other members. Genes: FD20_GL001030 (A0A0R1PW42), FD20_GL001032 (A0A0R1Q6G0)
